Glycine, serine and threonine metabolism - Magnetospirillum gryphiswaldense MSR-1
KEGG pathway mgry00260
Organism: Magnetospirillum gryphiswaldense MSR-1 (Prokaryotes > Bacteria > Alphaproteobacteria > Magnetospirillum)
Projected from a reference pathway through KEGG orthologs, so not all of it need apply to this organism.
Class: Metabolism > Amino acid metabolism

Threonine biosynthesis, aspartate => homoserine => threonine (module M00018, complete in this genome)
Step 1: L-Aspartate => 4-Phospho-L-aspartate. ATP + L-Aspartate <=> ADP + 4-Phospho-L-aspartate (R00480, EC 2.7.2.4). Catalysed by aspartate kinase: lysC (MSR1_26060).
Step 2: 4-Phospho-L-aspartate => L-Aspartate 4-semialdehyde. L-Aspartate 4-semialdehyde + Orthophosphate + NADP+ <=> 4-Phospho-L-aspartate + NADPH + H+ (R02291, EC 1.2.1.11). Catalysed by aspartate-semialdehyde dehydrogenase: asd (MSR1_39770).
Step 3: L-Aspartate 4-semialdehyde <=> L-Homoserine. L-Homoserine + NAD+ <=> L-Aspartate 4-semialdehyde + NADH + H+ (R01773, EC 1.1.1.3). Catalysed by homoserine dehydrogenase: hom (MSR1_23650). Alternatively: L-Homoserine + NADP+ <=> L-Aspartate 4-semialdehyde + NADPH + H+ (R01775, EC 1.1.1.3). Catalysed by homoserine dehydrogenase: hom.
Step 4: L-Homoserine => O-Phospho-L-homoserine. ATP + L-Homoserine <=> ADP + O-Phospho-L-homoserine (R01771, EC 2.7.1.39). Catalysed by homoserine kinase type II: thrB (MSR1_34780).
Step 5: O-Phospho-L-homoserine => L-Threonine. O-Phospho-L-homoserine + H2O <=> L-Threonine + Orthophosphate (R01466, EC 4.2.3.1). Catalysed by threonine synthase: thrC (MSR1_28260).

Serine biosynthesis, glycerate-3P => serine (module M00020, complete in this genome)
Step 1: 3-Phospho-D-glycerate <=> 3-Phosphonooxypyruvate. 3-Phospho-D-glycerate + NAD+ <=> 3-Phosphonooxypyruvate + NADH + H+ (R01513, EC 1.1.1.95). Catalysed by D-3-phosphoglycerate dehydrogenase / 2-oxoglutarate reductase: serA (MSR1_06200).
Step 2: 3-Phosphonooxypyruvate <=> O-Phospho-L-serine. O-Phospho-L-serine + 2-Oxoglutarate <=> 3-Phosphonooxypyruvate + L-Glutamate (R04173, EC 2.6.1.52). Catalysed by phosphoserine aminotransferase: serC (MSR1_06190).
Step 3: O-Phospho-L-serine => L-Serine. O-Phospho-L-serine + H2O <=> L-Serine + Orthophosphate (R00582, EC 3.1.3.3). Catalysed by phosphoserine phosphatase: serB (MSR1_17690).

Glycine cleavage system (module M00621, complete in this genome)
Step 1: Glycine + Lipoylprotein <=> [Protein]-S8-aminomethyldihydrolipoyllysine + CO2 (R03425, EC 1.4.4.2). Catalysed by glycine cleavage system P protein (glycine dehydrogenase) subunit 1: gcvPA (MSR1_34840); glycine cleavage system P protein (glycine dehydrogenase) subunit 2: gcvPB (MSR1_34850).
Step 2: [Protein]-S8-aminomethyldihydrolipoyllysine + Tetrahydrofolate <=> Dihydrolipoylprotein + 5,10-Methylenetetrahydrofolate + Ammonia (R04125, EC 2.1.2.10). Catalysed by glycine cleavage system T protein (aminomethyltransferase): gcvT (MSR1_34820).
Step 3: Dihydrolipoylprotein => Lipoylprotein. Dihydrolipoylprotein + NAD+ <=> Lipoylprotein + NADH + H+ (R03815, EC 1.8.1.4). Catalysed by dihydrolipoyl dehydrogenase: lpd3 (MSR1_27340), lpd (MSR1_12880).
Step 4: From the substrate of step 2: Glycine + Tetrahydrofolate => Ammonia + 5,10-Methylenetetrahydrofolate. Glycine + Tetrahydrofolate + NAD+ <=> 5,10-Methylenetetrahydrofolate + Ammonia + CO2 + NADH + H+ (R01221, EC 1.4.1.27). Catalysed by glycine cleavage system P protein (glycine dehydrogenase) subunit 1: gcvPA; glycine cleavage system P protein (glycine dehydrogenase) subunit 2: gcvPB; dihydrolipoyl dehydrogenase: lpd3, lpd; glycine cleavage system T protein (aminomethyltransferase): gcvT; glycine cleavage system H protein: gcvH (MSR1_34830).

Further reactions
- Glycine <=> L-Serine. 5,10-Methylenetetrahydrofolate + Glycine + H2O <=> Tetrahydrofolate + L-Serine (R00945, EC 2.1.2.1). Catalysed by glycine hydroxymethyltransferase: glyA1 (MSR1_10860).
- L-Serine => Pyruvate. L-Serine <=> Pyruvate + Ammonia (R00220, EC 4.3.1.19). Catalysed by threonine dehydratase: tdcB (MSR1_11630).
- Glycine <=> Glyoxylate. Glycine + 2-Oxoglutarate <=> Glyoxylate + L-Glutamate (R00372, EC 2.6.1.44). Catalysed by alanine-glyoxylate transaminase / serine-glyoxylate transaminase / serine-pyruvate transaminase: pucG (MSR1_19720).
- Glycine => 5-Aminolevulinate. Succinyl-CoA + Glycine <=> 5-Aminolevulinate + CoA + CO2 (R00830, EC 2.3.1.37). Catalysed by 5-aminolevulinate synthase: hemA_1 (MSR1_19020).
- L-Allothreonine => L-2-Amino-3-oxobutanoic acid. L-Allothreonine + NADP+ <=> L-2-Amino-3-oxobutanoic acid + NADPH + H+ (R10851, EC 1.1.1.381). Catalysed by 3-hydroxy acid dehydrogenase / malonic semialdehyde reductase: ydfG (MSR1_11200).
- L-Threonine => 2-Oxobutanoate. L-Threonine <=> 2-Oxobutanoate + Ammonia (R00996, EC 4.3.1.19). Catalysed by threonine dehydratase: tdcB.
- L-Serine <=> Hydroxypyruvate. L-Serine + Pyruvate <=> Hydroxypyruvate + L-Alanine (R00585, EC 2.6.1.51). Catalysed by alanine-glyoxylate transaminase / serine-glyoxylate transaminase / serine-pyruvate transaminase: pucG.
- L-Serine <=> Glycine. L-Serine + Glyoxylate <=> Hydroxypyruvate + Glycine (R00588, EC 2.6.1.45). Catalysed by alanine-glyoxylate transaminase / serine-glyoxylate transaminase / serine-pyruvate transaminase: pucG.
- L-Serine => Phosphatidylserine. CDP-diacylglycerol + L-Serine <=> CMP + Phosphatidylserine (R01800, EC 2.7.8.8). Catalysed by CDP-diacylglycerol---serine O-phosphatidyltransferase: MSR1_22950.
- L-Serine => L-Tryptophan. L-Serine + Indoleglycerol phosphate <=> L-Tryptophan + D-Glyceraldehyde 3-phosphate + H2O (R02722, EC 4.2.1.20). Catalysed by tryptophan synthase alpha chain: trpA (MSR1_05680); tryptophan synthase beta chain: trpB_1 (MSR1_05670); tryptophan synthase beta chain: trpB_2 (MSR1_38490).
- D-Glycerate => 2-Phospho-D-glycerate. D-Glycerate + ATP <=> 2-Phospho-D-glycerate + ADP (R08572, EC 2.7.1.165). Catalysed by glycerate 2-kinase: ttuD (MSR1_16470).
- 2-Phospho-D-glycerate <=> 3-Phospho-D-glycerate (R01518, EC 5.4.2.12). Catalysed by 2,3-bisphosphoglycerate-independent phosphoglycerate mutase: gpmI (MSR1_34920).

Modules complete in this genome
- Serine biosynthesis, glycerate-3P => serine (M00020)
- Threonine biosynthesis, aspartate => homoserine => threonine (M00018)
- Glycine cleavage system (M00621)
